Ehlers-Danlos syndrome periodontal type 1
Mus musculus, Rat Genome Database disease ontology annotations

An Ehlers-Danlos syndrome that is characterized by an Ehlers-Danlos syndrome phenotype combined with severe periodontal inflammation and that has material basis in heterozygous mutation in the C1R gene on chromosome 12p13.

Identifier: DOID:0080986
Synonyms: C1R-RELATED CONDITION; EDS8; EDSPD1; EDS VIII; Ehlers-Danlos Syndrome, Periodontitis Type; Ehlers-Danlos Syndrome, Periodontosis Type
Parent terms: is a autosomal dominant disease; is a Ehlers-Danlos syndrome; is a periodontitis
Evidence codes: ISO sequence orthology

Genes annotated directly (1):
- C1rb (complement component 1, r subcomponent B): ISO from CTD; ISO from OMIM; ISO from ClinVar PMID:25741868
